# Amino acid metabolism > biosynthesis > aspartate family > aspartate-derived amino acids > methionine > L-homocysteine S-methyltransferase activities > methyl-tetrahydrofolate-dependent methionine synthase

Organism: Eragrostis curvula
Source: MapMan bin assignment (PLAZA 5.0)

Genes assigned to this bin (2):
- EJB05_00202
- EJB05_05342

Identifier: 4.1.2.2.6.2.1
Parent bin: Amino acid metabolism > biosynthesis > aspartate family > aspartate-derived amino acids > methionine > L-homocysteine S-methyltransferase activities
